Phenylacetate degradation in Nonomuraea aridisoli

Class: Aromatic compound metabolism. Proteins placed by automatic annotation (unreviewed entries).

Member: phenylacetate--CoA ligase (EC 6.2.1.30). Genes: paaF (C1J01_31290, A0A2W2EH81)
  2-phenylacetate + ATP + CoA = phenylacetyl-CoA + AMP + diphosphate [RHEA:20956]
